One subsystem of EMBL GEMs Janibacter indicus CGMCC 1 12511, a genome-scale metabolic model of Janibacter indicus CGMCC 1 12511: 7 reactions and 5 genes.
The model file names no subsystems; reactions are grouped by the subsystem or pathway that their identifiers have in BiGG, VMH, KEGG or MetaCyc, so a group may be only a fragment of its pathway.

1. 4 Hydroxyphenylpyruvateoxygen oxidoreductase, EC 1.13.11.27
   3-(4-Hydroxyphenyl)pyruvate + O2 -> CO2 + Homogentisate  (cytosol)
   Genes: WP_084452194.1

2. Homogentisateoxygen 1 2 oxidoreductase  decyclizing, EC 1.13.11.5
   O2 + Homogentisate -> H+ + 4 Maleylacetoacetate  (cytosol)
   Genes: WP_084450605.1

3. Maleylacetoacetate isomerase, EC 5.2.1.2
   4 Maleylacetoacetate -> 4 Fumarylacetoacetate  (cytosol)

4. Fumarylacetoacetase, EC 3.7.1.2
   H2O + 4 Fumarylacetoacetate -> Acetoacetate + Fumarate + H+  (cytosol)
   Genes: WP_084450608.1

5. 5 carboxymethyl 2 hydroxymuconate delta isomerase, EC 5.3.3.10
   5-Carboxymethyl-2-hydroxymuconate -> 5-Carboxy-2-oxohept-3-enedioate  (cytosol)

6. 2-hydroxyhepta-2,4-diene-1,7-dioate isomerase
   2-Hydroxyhepta-2-4-dienedioate <-> 2-Oxohept-3-ene-1,7-dioate  (cytosol)
   Genes: WP_084449436.1

7. 2-oxo-hept-3-ene-1,7-dioate hydratase, EC 4.2.1.-
   H2O + 2-Oxohept-3-ene-1,7-dioate -> 2,4-Dihydroxyhept-2-enedioate  (cytosol)
   Genes: WP_072626042.1

Genes: WP_084452194.1, WP_084450608.1, WP_084450605.1, WP_084449436.1, WP_072626042.1

Subsystem: Tyrosine metabolism